protein > synthesis > ribosomal protein > prokaryotic > chloroplast > 30S subunit > S30A
Physcomitrium patens, MapMan bin assignment (MapMan 3, cosmoss V1.6)

Identifier: 29.2.1.1.1.1.530
Parent bin: protein > synthesis > ribosomal protein > prokaryotic > chloroplast > 30S subunit

Genes assigned to this bin (4):
- Pp1s191_87V6.1
- Pp1s191_87V6.2
- Pp1s191_87V6.3
- Pp1s33_7V6.1
